Organism: Streptosporangium sandarakinum. Proteins placed by automatic annotation (unreviewed entries).

Member: ribonucleoside-diphosphate reductase (EC 1.17.4.1). Genes: HDA43_006081 (A0A852V9U5), HDA43_006082 (A0A852VCG4)
  a 2'-deoxyribonucleoside 5'-diphosphate + [thioredoxin]-disulfide + H2O = a ribonucleoside 5'-diphosphate + [thioredoxin]-dithiol [RHEA:23252]

Pathway: DNA replication (genetic information processing) in Streptosporangium sandarakinum.
